Thiamine diphosphate biosynthesis in Naumannella cuiyingiana

Class: Cofactor biosynthesis. Proteins placed by automatic annotation (unreviewed entries).

Sub-pathway: 4-amino-2-methyl-5-diphosphomethylpyrimidine from 5-amino-1-(5-phospho-D-ribosyl)imidazole
Step 2 of 3: hydroxymethylpyrimidine kinase (EC 2.7.1.49); phosphooxymethylpyrimidine kinase (EC 2.7.4.7). Genes: GGQ54_003050 (A0A7Z0DBE0)
  4-amino-5-hydroxymethyl-2-methylpyrimidine + ATP = 4-amino-2-methyl-5-(phosphooxymethyl)pyrimidine + ADP + H(+) [RHEA:23096]
  4-amino-2-methyl-5-(phosphooxymethyl)pyrimidine + ATP = 4-amino-2-methyl-5-(diphosphooxymethyl)pyrimidine + ADP [RHEA:19893]

Sub-pathway: thiamine phosphate from 4-amino-2-methyl-5-diphosphomethylpyrimidine and 4-methyl-5-(2-phosphoethyl)-thiazole
Step 1 of 1: thiamine phosphate synthase (EC 2.5.1.3). Genes: thiE (GGQ54_002629, A0A7Z0DB45)
  2-(2-carboxy-4-methylthiazol-5-yl)ethyl phosphate + 4-amino-2-methyl-5-(diphosphooxymethyl)pyrimidine + 2 H(+) = thiamine phosphate + CO2 + diphosphate [RHEA:47848]
  2-[(2R,5Z)-2-carboxy-4-methylthiazol-5(2H)-ylidene]ethyl phosphate + 4-amino-2-methyl-5-(diphosphooxymethyl)pyrimidine + 2 H(+) = thiamine phosphate + CO2 + diphosphate [RHEA:47844]
  4-methyl-5-(2-phosphooxyethyl)-thiazole + 4-amino-2-methyl-5-(diphosphooxymethyl)pyrimidine + H(+) = thiamine phosphate + diphosphate [RHEA:22328]

Sub-pathway: thiamine diphosphate from thiamine phosphate
Step 1 of 1: thiamine-phosphate kinase (EC 2.7.4.16). Genes: thiL (GGQ54_003049, A0A7Z0DBY8)
  thiamine phosphate + ATP = thiamine diphosphate + ADP [RHEA:15913]

Not placed at a step:
Member: glycine oxidase (EC 1.4.3.19). Genes: GGQ54_002628 (A0A7Z0DAT9)
  glycine + O2 + H2O = glyoxylate + H2O2 + NH4(+) [RHEA:11532]
Member: thiazole synthase (EC 2.8.1.10). Genes: thiG (GGQ54_002626, A0A7Z0ILY9)
  [ThiS sulfur-carrier protein]-C-terminal-Gly-aminoethanethioate + 2-iminoacetate + 1-deoxy-D-xylulose 5-phosphate = [ThiS sulfur-carrier protein]-C-terminal Gly-Gly + 2-[(2R,5Z)-2-carboxy-4-methylthiazol-5(2H)-ylidene]ethyl phosphate + 2 H2O + H(+) [RHEA:26297]
Member: aminopyrimidine aminohydrolase (EC 3.5.99.2). Genes: GGQ54_001822 (A0A7Z0D9G4), GGQ54_002348 (A0A7Z0DAM3)
  4-amino-5-aminomethyl-2-methylpyrimidine + H2O = 4-amino-5-hydroxymethyl-2-methylpyrimidine + NH4(+) [RHEA:31799]
  thiamine + H2O = 5-(2-hydroxyethyl)-4-methylthiazole + 4-amino-5-hydroxymethyl-2-methylpyrimidine + H(+) [RHEA:17509]
